L-arabinose degradation via L-ribulose in Pectobacterium fontis

Class: Carbohydrate degradation. Proteins placed by automatic annotation (unreviewed entries).

Sub-pathway: D-xylulose 5-phosphate from L-arabinose (bacterial route)
Step 1 of 3: L-arabinose isomerase (EC 5.3.1.4). Genes: araA (OI69_01285, A0A7V8L6Y3)
  beta-L-arabinopyranose = L-ribulose [RHEA:14821]
Step 2 of 3: ribulokinase (EC 2.7.1.16). Genes: araB (OI69_01290, A0A7V8L6K6)
  D-ribulose + ATP = D-ribulose 5-phosphate + ADP + H(+) [RHEA:17601]
  L-ribulose + ATP = L-ribulose 5-phosphate + ADP + H(+) [RHEA:22072]
